L-ascorbate biosynthesis in Streptomyces afghaniensis 772

Class: Cofactor biosynthesis. Proteins placed by automatic annotation (unreviewed entries).

Other members. Genes: STAFG_1573 (S4MZ45)
